Organism: Halococcus morrhuae DSM 1307. Proteins placed by automatic annotation (unreviewed entries).

Sub-pathway: L-homoserine from L-aspartate
Step 1 of 3: aspartate kinase (EC 2.7.2.4). Genes: C448_08569 (M0MG28)
  L-aspartate + ATP = 4-phospho-L-aspartate + ADP [RHEA:23776]

Sub-pathway: O-acetyl-L-homoserine from L-homoserine
Step 1 of 1: homoserine O-acetyltransferase (EC 2.3.1.31). Genes: metXA (C448_08729, M0MIS0)
  L-homoserine + acetyl-CoA = O-acetyl-L-homoserine + CoA [RHEA:13701]

Not placed at a step:
Other members. Genes: C448_02246 (M0MTF2)

Pathway: L-methionine biosynthesis via de novo pathway (amino-acid biosynthesis) in Halococcus morrhuae DSM 1307.
